# Phagosome - Physeter macrocephalus (sperm whale)
KEGG pathway pcad04145
Organism: Physeter macrocephalus (sperm whale) (Eukaryotes > Animals > Mammals > Artiodactyla)
Genes are placed on KEGG's reference pathway by orthology. The organism may not use every step.
Class: Cellular Processes > Transport and catabolism

Phagocytosis is the process of taking in relatively large particles by a cell, and is a central mechanism in the tissue remodeling, inflammation, and defense against infectious agents. A phagosome is formed when the specific receptors on the phagocyte surface recognize ligands on the particle surface. After formation, nascent phagosomes progressively acquire digestive characteristics. This maturation of phagosomes involves regulated interaction with the other membrane organelles, including recycling endosomes, late endosomes and lysosomes. The fusion of phagosomes and lysosomes releases toxic products that kill most bacteria and degrade them into fragments. However, some bacteria have strategies to escape the bactericidal mechanisms associated with phagocytosis and survive within host phagocytes.

## Interactions and regulation (reference wiring, genes placed by orthology)
Key: -> activation, -| inhibition, => induced expression, =| repressed expression, --- binding, -+- dissociation, ..> indirect effect, -/- lost interaction, ... state change.
the complex of EEA1 + RAB5A/RAB5B/RAB5C --- PIK3C3
the complex of DYNC1H1 group (DYNC1H1, DYNC2H1, DYNC1I1, DYNC1I2, DYNC1LI2, DYNC1LI1) + RAB7A/RAB7B + RILP --- the complex of TUBAL3 group (TUBAL3, TUBA8, 102980636 [TUBA], 102982837 [TUBA], 102990900 [TUBA], 102990956 [TUBA], 102992310 [TUBA], 112064711 [TUBA], 112067146 [TUBA]) + TUBB3 group (TUBB3, TUBB, TUBB4B, TUBB2A, TUBB1, TUBB4A, TUBB6, 102984856 [TUBB])
TUBAL3 group --- TUBB3 group

## Genes
RAB5B (102973277): ras-related protein Rab-5B [K07888]
102973323: platelet glycoprotein 4 [K06259]
CYBA (102973615): cytochrome b-245 light chain [K08009]
ATP6V1C2 (102973627): V-type proton ATPase subunit C 2 isoform X2 [K02148]
102973745: V-type H+-transporting ATPase subunit G [K02152]
102973764: MHC class II antigen [K06752]
102973944: MHC class II antigen [K06752]
102974327: oxidized low-density lipoprotein receptor 1 [K08763]
102974359: platelet glycoprotein 4-like [K06259]
102974479: MHC class II antigen [K06752]
STX12 (102974731): syntaxin-12 [K13813]
102974795: C-type lectin domain family 7 member A isoform X1 [K10074]
102974923: procathepsin L isoform X1 [K01365; EC 3.4.22.15]
DYNC1LI2 (102974956): cytoplasmic dynein 1 light intermediate chain 2 isoform X1 [K10416]
PIK3C3 (102975170): phosphatidylinositol 3-kinase catalytic subunit type 3 isoform X1 [K00914; EC 2.7.1.137]
ATP6V0A4 (102975289): V-type proton ATPase 116 kDa subunit a 4 [K02154]
102975405: LOW QUALITY PROTEIN: platelet glycoprotein 4-like [K06259]
COMP (102975576): cartilage oligomeric matrix protein [K04659]
TUBB3 (102975630): tubulin beta-3 chain isoform X1 [K07375]
ATP6V0A1 (102976000): V-type proton ATPase 116 kDa subunit a 1 isoform X1 [K02154]
102976012: MHC class II antigen [K06752]
ATP6V1D (102976248): V-type proton ATPase subunit D [K02149]
102976287: MHC class II antigen [K06752]
TLR2 (102976342): toll-like receptor 2 [K10159]
SFTPD (102976617): pulmonary surfactant-associated protein D [K10068]
102976852: calreticulin [K08057]
MBL2 (102976904): mannose-binding protein C [K03991]
RAB7A (102976905): ras-related protein Rab-7a [K07897; EC 3.6.5.2]
PIKFYVE (102977013): 1-phosphatidylinositol 3-phosphate 5-kinase [K00921; EC 2.7.1.150]
THBS4 (102977227): thrombospondin-4 [K04659]
SFTPA1 (102977354): pulmonary surfactant-associated protein A1 isoform X2 [K10067]
LAMP1 (102977382): lysosome-associated membrane glycoprotein 1 [K06528]
ITGA2 (102977795): integrin alpha-2 [K06481]
ATP6V1B2 (102977860): V-type proton ATPase subunit B, brain isoform [K02147]
ATP6AP1 (102978040): V-type proton ATPase subunit S1 [K03662]
102978546: MHC class II antigen [K06752]
ATP6V0C (102978613): V-type proton ATPase 16 kDa proteolipid subunit c [K02155]
SEC61A1 (102978958): protein transport protein Sec61 subunit alpha [K10956]
102979195: rho-related BTB domain-containing protein 2 [K04392]
C3 (102979432): complement C3 [K03990]
TCIRG1 (102979493): V-type proton ATPase 116 kDa subunit a 3 [K02154]
TLR6 (102979734): toll-like receptor 6 [K10169]
CTSS (102979785): cathepsin S isoform X1 [K01368; EC 3.4.22.27]
THBS2 (102979827): thrombospondin-2 isoform X1 [K04659]
TUBB (102979859): tubulin beta chain [K07375]
TUBAL3 (102979938): tubulin alpha chain-like 3 [K07374]
RILP (102980331): rab-interacting lysosomal protein isoform X1 [K13883]
102980636: tubulin alpha-1C chain [K07374]
M6PR (102980786): cation-dependent mannose-6-phosphate receptor [K10089]
ITGAV (102980851): integrin alpha-V [K06487]
ATP6V0D2 (102980876): V-type proton ATPase subunit d 2 [K02146]
ATP6V1H (102981449): V-type proton ATPase subunit H isoform X1 [K02144]
TUBB4B (102981831): tubulin beta-4B chain isoform X1 [K07375]
MPO (102982078): myeloperoxidase [K10789; EC 1.11.2.2]
SEC61B (102982464): protein transport protein Sec61 subunit beta [K09481]
NCF1 (102982542): neutrophil cytosol factor 1 isoform X2 [K08011]
102982837: tubulin alpha-4A chain [K07374]
ITGA5 (102983046): integrin alpha-5 [K06484]
TLR4 (102983076): toll-like receptor 4 isoform X1 [K10160]
EEA1 (102983124): early endosome antigen 1 isoform X1 [K12478]
ITGB2 (102983789): integrin beta-2 [K06464]
DYNC2H1 (102983796): cytoplasmic dynein 2 heavy chain 1 [K10414]
102983864: low affinity immunoglobulin gamma Fc region receptor II isoform X1 [K12560]
CORO1A (102984093): coronin-1A [K13882]
ATP6V1G2 (102984396): V-type proton ATPase subunit G 2 isoform X1 [K02152]
CANX (102984407): calnexin [K08054]
RAB5A (102984481): ras-related protein Rab-5A isoform X1 [K07887]
VAMP3 (102984552): vesicle-associated membrane protein 3 [K13505]
ITGB1 (102984702): integrin beta-1 isoform X2 [K05719]
102984856: tubulin beta-2B chain-like [K07375]
RAB5C (102984866): ras-related protein Rab-5C [K07889]
TUBB2A (102985147): tubulin beta-2A chain isoform X2 [K07375]
TFRC (102985437): transferrin receptor protein 1 isoform X1 [K06503]
DYNC1I1 (102985559): cytoplasmic dynein 1 intermediate chain 1 isoform X1 [K10415]
102985837: V-type H+-transporting ATPase 21kDa proteolipid subunit [K03661]
102985933: MHC class I antigen [K06751]
TUBB1 (102986688): tubulin beta-1 chain isoform X1 [K07375]
THBS3 (102986739): thrombospondin-3 isoform X1 [K04659]
ATP6V0A2 (102986918): V-type proton ATPase 116 kDa subunit a 2 isoform X3 [K02154]
SEC61A2 (102987023): protein transport protein Sec61 subunit alpha isoform X1 [K10956]
NCF2 (102987030): neutrophil cytosol factor 2 isoform X1 [K08010]
DYNC1I2 (102987067): cytoplasmic dynein 1 intermediate chain 2 isoform X1 [K10415]
102987095: integrin alpha-M [K06461]
ATP6V1E1 (102987448): V-type proton ATPase subunit E 1 [K02150]
TUBB4A (102987503): tubulin beta-4A chain isoform X1 [K07375]
MSR1 (102987516): macrophage scavenger receptor types I and II isoform X1 [K06558]
COLEC11 (102987712): collectin-11 [K10066]
TUBA8 (102987728): tubulin alpha-8 chain isoform X1 [K07374]
C1R (102987961): complement C1r subcomponent isoform X1 [K01330; EC 3.4.21.41]
ACTG1 (102988048): actin, cytoplasmic 2 [K05692]
LAMP2 (102988275): lysosome-associated membrane glycoprotein 2 isoform X2 [K06528]
DYNC1H1 (102988303): cytoplasmic dynein 1 heavy chain 1 [K10413]
ATP6V1G3 (102988333): V-type proton ATPase subunit G 3 [K02152]
102988543: procathepsin L-like [K01365; EC 3.4.22.15]
SEC22B (102988587): vesicle-trafficking protein SEC22b [K08517]
MRC1 (102988621): macrophage mannose receptor 1 [K06560]
ITGB3 (102988740): integrin beta-3 isoform X2 [K06493]
102988905: actin, cytoplasmic 1 [K05692]
STX7 (102989679): syntaxin-7 isoform X2 [K08488]
ATP6V1E2 (102989820): V-type proton ATPase subunit E 2 [K02150]
RAC1 (102990276): ras-related C3 botulinum toxin substrate 1 isoform X2 [K04392]
SCARB1 (102990434): scavenger receptor class B member 1 isoform X4 [K13885]
CD14 (102990526): monocyte differentiation antigen CD14 [K04391]
102990877: low affinity immunoglobulin gamma Fc region receptor III-A isoform X1 [K06463]
102990900: tubulin alpha-1B chain [K07374]
102990956: tubulin alpha-1D chain-like [K07374]
ATP6V0B (102991400): V-type proton ATPase 21 kDa proteolipid subunit c'' isoform X1 [K03661]
MRC2 (102991432): C-type mannose receptor 2 [K06560]
ATP6V0D1 (102991473): V-type proton ATPase subunit d 1 isoform X1 [K02146]
PLA2R1 (102991923): secretory phospholipase A2 receptor isoform X1 [K06560]
NOS1 (102991967): nitric oxide synthase, brain [K13240; EC 1.14.13.39]
102992310: tubulin alpha-3 chain [K07374]
ATP6V1C1 (102992584): V-type proton ATPase subunit C 1 [K02148]
RAB7B (102992683): ras-related protein Rab-7b isoform X3 [K07898]
STX18 (102992706): syntaxin-18 isoform X1 [K08492]
102992942: MHC class II antigen [K06752]
CYBB (102993493): cytochrome b-245 heavy chain [K21421; EC 1.-.-.-]
DYNC1LI1 (102993572): cytoplasmic dynein 1 light intermediate chain 1 [K10416]
CD209 (102993603): CD209 antigen [K06563]
HGS (102993663): hepatocyte growth factor-regulated tyrosine kinase substrate isoform X1 [K12182]
NCF4 (102993692): neutrophil cytosol factor 4 [K08012]
SEC61G (102994182): protein transport protein Sec61 subunit gamma isoform X4 [K07342]
102994322: MHC class II antigen [K06752]
102994605: MHC class II antigen [K06752]
ATP6V1F (102994748): V-type proton ATPase subunit F [K02151]
MARCO (102995043): macrophage receptor MARCO [K13884]
TAP1 (102995173): antigen peptide transporter 1 [K05653; EC 7.4.2.14]
ITGB5 (102995205): integrin beta-5 [K06588]
ATP6V0E1 (102995354): V-type proton ATPase subunit e 1 [K02153]
THBS1 (102995420): thrombospondin-1 [K16857]
ATP6V0E2 (102995698): V-type proton ATPase subunit e 2 [K02153]
COLEC12 (102995701): collectin-12 isoform X1 [K10062]
TAP2 (102995730): antigen peptide transporter 2 [K05654; EC 7.4.2.14]
ATP6V1B1 (102995815): V-type proton ATPase subunit B, kidney isoform [K02147]
TUBB6 (102996007): tubulin beta-6 chain [K07375]
102996121: LOW QUALITY PROTEIN: protein transport protein Sec61 subunit alpha-like [K10956]
CTSL (102996148): procathepsin L isoform X2 [K01365; EC 3.4.22.15]
102996245: MHC class I antigen [K06751]
ATP6V1A (102996583): V-type proton ATPase catalytic subunit A [K02145; EC 7.1.2.2]
102996599: V-type H+-transporting ATPase subunit e [K02153]
CALR (102996910): calreticulin [K08057]
102997022: V-type H+-transporting ATPase subunit G [K02152]
112062206: V-type H+-transporting ATPase subunit e [K02153]
112062393: V-type H+-transporting ATPase subunit e [K02153]
112062432: low affinity immunoglobulin gamma Fc region receptor II-like [K06472]
112063645: actin, cytoplasmic 1 isoform X2 [K05692]
112064291: MHC class I antigen [K06751]
112064292: MHC class I antigen [K06751]
112064318: MHC class I antigen [K06751]
112064711: tubulin alpha-1B chain [K07374]
112065466: protein transport protein Sec61 subunit gamma-like [K07342]
112067146: tubulin alpha-1B chain-like [K07374]
112067373: procathepsin L isoform X1 [K01365; EC 3.4.22.15]
129391776: protein transport protein Sec61 subunit gamma-like [K07342]

## Compounds on the reference map, across all species
1-Phosphatidyl-1D-myo-inositol 3-phosphate

## Related pathways
Lysosome; Endocytosis; Complement and coagulation cascades; Antigen processing and presentation; Toll-like receptor signaling pathway; Fc gamma R-mediated phagocytosis
